Dimethylallyl diphosphate biosynthesis in Natronobacterium texcoconense

Class: Isoprenoid biosynthesis. Proteins placed by automatic annotation (unreviewed entries).

Other members. Genes: SAMN04489842_0422 (A0A1H0ZT85)
